A KEGG organism pathway
Organism: Galbibacter sp. BG1 (Prokaryotes > Bacteria > Bacteroidota > Galbibacter)
Genes are placed on KEGG's reference pathway by orthology. The organism may not use every step.
Only part of this genome's gene assignments is listed here.

[Genes]
  xth (HX109_04465): exodeoxyribonuclease III [K01142; EC 3.1.11.2]
  HX109_03830: DNA-3-methyladenine glycosylase I [K01246; EC 3.2.2.20]
  ligA (HX109_12810): NAD-dependent DNA ligase LigA [K01972; EC 6.5.1.2]
  polA (HX109_04495): DNA polymerase I [K02335; EC 2.7.7.7]
  mutY (HX109_07575): A/G-specific adenine glycosylase [K03575; EC 3.2.2.31]
  HX109_14045: uracil-DNA glycosylase [K03648; EC 3.2.2.27]
  recJ (HX109_06265): single-stranded-DNA-specific exonuclease [K07462; EC 3.1.-.-]
  HX109_13595: endonuclease III [K10773; EC 3.2.2.-, 4.2.99.18]
  HX109_05955: hypothetical protein [K21929; EC 3.2.2.27]

The pathway described above: Base excision repair - Galbibacter sp. BG1
KEGG pathway gaa03410
Class: Genetic Information Processing > Replication and repair
